Naphthalene degradation - Halogeometricum borinquense
KEGG pathway hbo00626
Organism: Halogeometricum borinquense (Prokaryotes > Archaea > Methanobacteriota > Halogeometricum)
Derived from the reference map by orthology, which does not show that the pathway is active here.
Class: Metabolism > Xenobiotics biodegradation and metabolism

Reactions
* 1-Hydroxymethylnaphthalene => 1-Naphthaldehyde. 1-Hydroxymethylnaphthalene + NAD+ <=> 1-Naphthaldehyde + NADH + H+ (R06917, EC 1.1.1.1). Catalysed by alcohol dehydrogenase, propanol-preferring: Hbor_35490, Hbor_37240.
* (2-Naphthyl)methanol => 2-Naphthaldehyde. (2-Naphthyl)methanol + NAD+ <=> 2-Naphthaldehyde + NADH + H+ (R06927, EC 1.1.1.1). Catalysed by alcohol dehydrogenase, propanol-preferring: Hbor_35490, Hbor_37240.
